Pentose phosphate pathway in Blastopirellula retiformator

Class: Carbohydrate degradation. Proteins placed by automatic annotation (unreviewed entries).

Sub-pathway: D-glyceraldehyde 3-phosphate and beta-D-fructose 6-phosphate from D-ribose 5-phosphate and D-xylulose 5-phosphate (non-oxidative stage)
Step 2 of 3: transaldolase (EC 2.2.1.2). Genes: tal_1 (Enr8_28950, A0A5C5V5Q2)
  D-sedoheptulose 7-phosphate + D-glyceraldehyde 3-phosphate = D-erythrose 4-phosphate + beta-D-fructose 6-phosphate [RHEA:17053]

Sub-pathway: D-ribulose 5-phosphate from D-glucose 6-phosphate (oxidative stage)
Step 1 of 3: glucose-6-phosphate dehydrogenase (NADP(+)) (EC 1.1.1.49); glucose-6-phosphate dehydrogenase [NAD(P)(+)] (EC 1.1.1.363). Genes: zwf (Enr8_32830, A0A5C5V0U0)
  D-glucose 6-phosphate + NADP(+) = 6-phospho-D-glucono-1,5-lactone + NADPH + H(+) [RHEA:15841]
Step 3 of 3: phosphogluconate dehydrogenase (NADP(+)-dependent, decarboxylating) (EC 1.1.1.44). Genes: gndA (Enr8_32810, A0A5C5V0C8)
  6-phospho-D-gluconate + NADP(+) = D-ribulose 5-phosphate + CO2 + NADPH [RHEA:10116]
